Carbon fixation in photosynthetic organisms - Fusarium graminearum
KEGG pathway fgr00710
Organism: Fusarium graminearum (Eukaryotes > Fungi > Ascomycetes > Sordariomycetes)
The steps and any description are KEGG's general ones. This genome's genes are matched to them by orthology.
Class: Metabolism > Energy metabolism

[Reductive pentose phosphate cycle (Calvin cycle) (module M00165, partly present)]
Step 1: CO2 + D-Ribulose 1,5-bisphosphate => 3-Phospho-D-glycerate. Reaction R00024. No gene is listed for this step.
Step 2: 3-Phospho-D-glycerate => 3-Phospho-D-glyceroyl phosphate. ATP + 3-Phospho-D-glycerate <=> ADP + 3-Phospho-D-glyceroyl phosphate (R01512, EC 2.7.2.3). Catalysed by phosphoglycerate kinase: FGSG_03992.
Step 3: 3-Phospho-D-glyceroyl phosphate => D-Glyceraldehyde 3-phosphate. D-Glyceraldehyde 3-phosphate + Orthophosphate + NAD+ <=> 3-Phospho-D-glyceroyl phosphate + NADH + H+ (R01061, EC 1.2.1.12). Catalysed by glyceraldehyde 3-phosphate dehydrogenase (phosphorylating): FGSG_06257.
Step 4: D-Glyceraldehyde 3-phosphate <=> Glycerone phosphate (R01015, EC 5.3.1.1). Catalysed by triosephosphate isomerase (TIM): FGSG_06702.
Step 5: D-Glyceraldehyde 3-phosphate + Glycerone phosphate => D-Fructose 1,6-bisphosphate. D-Fructose 1,6-bisphosphate <=> Glycerone phosphate + D-Glyceraldehyde 3-phosphate (R01068, EC 4.1.2.13). Catalysed by fructose-bisphosphate aldolase, class II: FGSG_02770, FGSG_08044.
Step 6: D-Fructose 1,6-bisphosphate => D-Fructose 6-phosphate. D-Fructose 1,6-bisphosphate + H2O <=> D-Fructose 6-phosphate + Orthophosphate (R00762, EC 3.1.3.11). Catalysed by fructose-1,6-bisphosphatase I: FGSG_09280.
Step 7: D-Fructose 6-phosphate + D-Glyceraldehyde 3-phosphate <=> D-Erythrose 4-phosphate + D-Xylulose 5-phosphate (R01067, EC 2.2.1.1). Catalysed by transketolase: FGSG_09998.
Step 8: D-Erythrose 4-phosphate + Glycerone phosphate => Sedoheptulose 1,7-bisphosphate. Sedoheptulose 1,7-bisphosphate <=> Glycerone phosphate + D-Erythrose 4-phosphate (R01829, EC 4.1.2.13). Catalysed by fructose-bisphosphate aldolase, class II: FGSG_02770, FGSG_08044.
Step 9: From the product of step 7: D-Erythrose 4-phosphate + D-Fructose 6-phosphate => Sedoheptulose 7-phosphate + D-Glyceraldehyde 3-phosphate. Sedoheptulose 7-phosphate + D-Glyceraldehyde 3-phosphate <=> D-Erythrose 4-phosphate + D-Fructose 6-phosphate (R08575, EC 2.2.1.2). Catalysed by transaldolase: FGSG_08723.
Step 10: From the product of step 8: Sedoheptulose 1,7-bisphosphate => Sedoheptulose 7-phosphate. Sedoheptulose 1,7-bisphosphate + H2O <=> Sedoheptulose 7-phosphate + Orthophosphate (R01845, EC 3.1.3.37). Catalysed by sedoheptulose-bisphosphatase: FGSG_03127.
Step 11: Sedoheptulose 7-phosphate + D-Glyceraldehyde 3-phosphate <=> D-Ribose 5-phosphate + D-Xylulose 5-phosphate (R01641, EC 2.2.1.1). Catalysed by transketolase: FGSG_09998.
Step 12: D-Ribose 5-phosphate <=> D-Ribulose 5-phosphate (R01056, EC 5.3.1.6). Catalysed by ribose 5-phosphate isomerase A: FGSG_02480; ribose 5-phosphate isomerase B: FGSG_08045.
Step 13: From the product of step 11: D-Xylulose 5-phosphate => D-Ribulose 5-phosphate. D-Ribulose 5-phosphate <=> D-Xylulose 5-phosphate (R01529, EC 5.1.3.1). Catalysed by ribulose-phosphate 3-epimerase: FGSG_00589.
Step 14: D-Ribulose 5-phosphate => D-Ribulose 1,5-bisphosphate. Reaction R01523. No gene is listed for this step.

[C4-dicarboxylic acid cycle, phosphoenolpyruvate carboxykinase type (module M00170, partly present)]
Step 1: Phosphoenolpyruvate => Oxaloacetate. Reaction R00345. No gene is listed for this step.
Step 2: Oxaloacetate <=> L-Aspartate. L-Aspartate + 2-Oxoglutarate <=> Oxaloacetate + L-Glutamate (R00355, EC 2.6.1.1). Catalysed by aspartate aminotransferase, cytoplasmic: FGSG_03981, FGSG_09739, FGSG_11128, FGSG_11459; aspartate aminotransferase, mitochondrial: FGSG_10746.
Step 3: L-Aspartate <=> Oxaloacetate. Reaction R00355 (FGSG_03981, FGSG_09739, FGSG_11128, FGSG_11459, FGSG_10746), as in step 2 of module M00170.
Step 4: Oxaloacetate => Phosphoenolpyruvate. ATP + Oxaloacetate <=> ADP + Phosphoenolpyruvate + CO2 (R00341, EC 4.1.1.49). Catalysed by phosphoenolpyruvate carboxykinase (ATP): FGSG_08601.

[Further reactions]
  Oxaloacetate => (S)-Malate. (S)-Malate + NAD+ <=> Oxaloacetate + NADH + H+ (R00342, EC 1.1.1.37). Catalysed by malate dehydrogenase: FGSG_02461, FGSG_02504.
  Pyruvate <=> L-Alanine. L-Alanine + 2-Oxoglutarate <=> Pyruvate + L-Glutamate (R00258, EC 2.6.1.2). Catalysed by alanine transaminase: FGSG_08443.
  (S)-Malate <=> Pyruvate + CO2. (S)-Malate + NADP+ <=> Pyruvate + CO2 + NADPH + H+ (R00216, EC 1.1.1.40). Catalysed by malate dehydrogenase (oxaloacetate-decarboxylating)(NADP+): FGSG_07191.
